Organism: Amycolatopsis balhimycina DSM 5908. Proteins placed by automatic annotation (unreviewed entries).

Sub-pathway: CoA from (R)-pantothenate
Step 1 of 5: pantothenate kinase (EC 2.7.1.33). Genes: coaA (DMA12_32455, A0A428W688), coaX (DMA12_23850, A0A428WF42)
  (R)-pantothenate + ATP = (R)-4'-phosphopantothenate + ADP + H(+) [RHEA:16373]
Step 3 of 5: phosphopantothenoylcysteine decarboxylase (EC 4.1.1.36); phosphopantothenate--cysteine ligase (CTP) (EC 6.3.2.5). Genes: coaBC (DMA12_37205, A0A428W2T5)
  N-[(R)-4-phosphopantothenoyl]-L-cysteine + H(+) = (R)-4'-phosphopantetheine + CO2 [RHEA:16793]
  (R)-4'-phosphopantothenate + L-cysteine + CTP = N-[(R)-4-phosphopantothenoyl]-L-cysteine + CMP + diphosphate + H(+) [RHEA:19397]
Step 4 of 5: pantetheine-phosphate adenylyltransferase (EC 2.7.7.3). Genes: coaD (DMA12_17800, A0A428WLT6)
  (R)-4'-phosphopantetheine + ATP + H(+) = 3'-dephospho-CoA + diphosphate [RHEA:19801]
Step 5 of 5: dephospho-CoA kinase (EC 2.7.1.24). Genes: coaE (DMA12_25145, A0A428WDF8)
  3'-dephospho-CoA + ATP = ADP + CoA + H(+) [RHEA:18245]

Pathway: coenzyme A biosynthesis (cofactor biosynthesis) in Amycolatopsis balhimycina DSM 5908.
